Organism: Zygosaccharomyces rouxii. Proteins placed by automatic annotation (unreviewed entries).

Member: glutamate synthase (NADH) (EC 1.4.1.14). Genes: ZYRO0B02596g (C5DQS4)
  2 L-glutamate + NAD(+) = L-glutamine + 2-oxoglutarate + NADH + H(+) [RHEA:13753]

Pathway: nitrogen metabolism (energy metabolism) in Zygosaccharomyces rouxii.
